One subsystem of EMBL GEMs Rhizobium oryzae B4P, a genome-scale metabolic model of Rhizobium oryzae B4P: 15 reactions and 13 genes.
The model file names no subsystems; reactions are grouped by the subsystem or pathway that their identifiers have in BiGG, VMH, KEGG or MetaCyc, so a group may be only a fragment of its pathway.

1. 4-Coumarate:Coa Ligase (AMP-Forming), EC 6.2.1.12
   ATP + CoA + Trans 4 Hydroxycinnamate → AMP + Diphosphate + P coumaroyl CoA C30H38N7O18P3S1  (cytosol)
   Genes: WP_085421801.1

2. Enoyl CoA hydratasealdolase
   H2O + P coumaroyl CoA C30H38N7O18P3S1 → Acetyl-CoA + 4-Hydroxybenzaldehyde  (cytosol)
   Genes: WP_085420889.1

3. 4 hydroxybenzoate NADPHoxygen oxidoreductase  3 hydroxylating, EC 1.14.13.33
   4-Hydroxybenzoate + H+ + NADPH + O2 → H2O + NADP+ + 3,4-Dihydroxybenzoate  (cytosol)
   Genes: WP_085421069.1

4. Protocatechuate 3 4 dioxygenase, EC 1.13.11.3
   O2 + 3,4-Dihydroxybenzoate → 2 H+ + Cis,cis-Butadiene-1,2,4-tricarboxylate  (cytosol)
   Genes: WP_085421032.1 and WP_085421033.1

5. MUCCY kt, EC 5.5.1.2
   H+ + Cis,cis-Butadiene-1,2,4-tricarboxylate → 4-Carboxymuconolactone  (cytosol)
   Genes: WP_085421280.1

6. 4CMLCL kt, EC 4.1.1.44
   H+ + 4-Carboxymuconolactone → CO2 + 5-Oxo-4,5-dihydrofuran-2-acetate  (cytosol)
   Genes: WP_085421031.1

7. 3-oxoadipate enol-lactone hydrolase, EC 3.1.1.24
   H2O + 5-Oxo-4,5-dihydrofuran-2-acetate → H+ + 3-Oxoadipate  (cytosol)
   Genes: WP_085421030.1 or WP_085421306.1

8. 3-oxoadipate CoA-transferase, EC 2.8.3.6
   Succinyl-CoA + 3-Oxoadipate → 3-Oxoadipyl-CoA + Succinate  (cytosol)
   Genes: WP_085421145.1 and WP_085421146.1

9. Feruloyl coenzyme A synthetase  AMP forming, EC 6.2.1.12
   ATP + CoA + 3,4-Dihydroxy-trans-cinnamate → AMP + Diphosphate + Caffeoyl-CoA  (cytosol)
   Genes: WP_085421801.1

10. Enoyl CoA hydratasealdolase
   H2O + Caffeoyl-CoA → Acetyl-CoA + 3,4-dihydroxybenzaldehyde  (cytosol)
   Genes: WP_085420889.1

11. VNDH 3
   H2O + NAD+ + 3,4-dihydroxybenzaldehyde → 2 H+ + NADH + 3,4-Dihydroxybenzoate  (cytosol)
   Genes: WP_085421288.1

12. Dehydroshikimate dehydratase, EC 4.2.1.118
   3-Dehydroshikimate → H2O + 3,4-Dihydroxybenzoate  (cytosol)
   Genes: WP_085423207.1

13. Feruloyl coenzyme A synthetase  AMP forming, EC 6.2.1.34
   ATP + CoA + Ferulate → AMP + Diphosphate + Feruloyl-CoA  (cytosol)
   Genes: WP_085421801.1

14. Enoyl coa hydratasealdolase, EC 4.1.2.41
   H2O + Feruloyl-CoA → Acetyl-CoA + Vanillin  (cytosol)
   Genes: WP_085420889.1

15. VanillinNAD oxidoreductase, EC 1.2.1.67
   H2O + NAD+ + Vanillin → 2 H+ + NADH + Vanillate  (cytosol)
   Genes: WP_085421288.1

Subsystem: Aromatic Compounds Degradation, B Ketoadipate pathway